EMBL GEMs Nocardia mexicana NBRC 108244: Carbohydrates and related molecules
Organism: Nocardia mexicana NBRC 108244
11 reactions and 7 genes.
The model file names no subsystems; reactions are grouped by the subsystem or pathway that their identifiers have in BiGG, VMH, KEGG or MetaCyc, so a group may be only a fragment of its pathway.

1. Alpha amylase, EC 3.2.1.1
   Starch -> Dextrin  (extracellular space)
   Genes: WP_068012672.1

2. Aldehyde dehydrogenase  propanal  NAD
   H2O + NAD+ + Propanal -> 2 H+ + NADH + Propionate (n-C3:0)  (cytosol)
   Genes: WP_068016642.1

3. Aldehyde dehydrogenase  aminoacetaldehyde  NAD
   H2O + NAD+ + Aminoacetaldehyde -> Glycine + H+ + NADH  (cytosol)
   Genes: WP_068016642.1

4. Aldehyde dehydrogenase  hexanal  NAD, EC 1.2.1.3, 1.2.1.36, 1.2.1.48
   H2O + NAD+ + Hexanal -> 2 H+ + Hexanoate (n-C6:0) + NADH  (cytosol)
   Genes: WP_068016642.1

5. Arabinose reductase, EC 1.1.1.2, 1.1.1.21
   L-Arabinose + H+ + NADPH <-> NADP+ + L Arabinitol  (cytosol)
   Genes: WP_068032457.1

6. FORAMD, EC 3.5.1.49
   H2O + Formamide -> Formate + Ammonium  (cytosol)
   Genes: WP_068023107.1

7. Glyoxalate carboligase, EC 4.1.1.47
   2 Glyoxylate + H+ -> CO2 + 2 Hydroxy 3 oxopropanoate  (cytosol)
   Genes: WP_068012451.1

8. 2 hydroxy 3 oxopropionate reductase  NAD, EC 1.1.1, 1.1.1.60
   (R)-Glycerate + NAD+ <-> H+ + NADH + 2 Hydroxy 3 oxopropanoate  (cytosol)
   Genes: WP_068032956.1

9. Gluconokinase, EC 2.7.1.12
   ATP + D Gluconate -> 6-Phospho-D-gluconate + ADP + H+  (cytosol)

10. Inositol catabolic reactions  lumped
   ATP + 2-Inosose -> ADP + Dihydroxyacetone phosphate + 2 H+ + Malonate semialdehyde  (cytosol)

11. Tartrate decarboxylase, EC 4.1.1.73
   H+ + L-tartrate -> CO2 + (R)-Glycerate  (cytosol)
   Genes: WP_068031046.1